A KEGG organism pathway
Organism: Finegoldia magna (Prokaryotes > Bacteria > other Bacillota > Finegoldia)
The steps and any description are KEGG's general ones. This genome's genes are matched to them by orthology.

Reaction sequence 1:
Step 1: D-Fructose 6-phosphate + D-Glyceraldehyde 3-phosphate <=> D-Erythrose 4-phosphate + D-Xylulose 5-phosphate (R01067, EC 2.2.1.1). Catalysed by transketolase: FMG_0796.
Step 2: D-Erythrose 4-phosphate + D-Fructose 6-phosphate <=> Sedoheptulose 7-phosphate + D-Glyceraldehyde 3-phosphate. Sedoheptulose 7-phosphate + D-Glyceraldehyde 3-phosphate <=> D-Erythrose 4-phosphate + D-Fructose 6-phosphate (R08575, EC 2.2.1.2). Catalysed by transaldolase: FMG_1537.
Step 3: Sedoheptulose 7-phosphate + D-Glyceraldehyde 3-phosphate <=> D-Ribose 5-phosphate + D-Xylulose 5-phosphate (R01641, EC 2.2.1.1). Catalysed by transketolase: FMG_0796.
Step 4: D-Xylulose 5-phosphate <=> D-Ribulose 5-phosphate. D-Ribulose 5-phosphate <=> D-Xylulose 5-phosphate (R01529, EC 5.1.3.1). Catalysed by ribulose-phosphate 3-epimerase: FMG_0669.
Step 5: D-Ribulose 5-phosphate <=> D-Ribose 5-phosphate. D-Ribose 5-phosphate <=> D-Ribulose 5-phosphate (R01056, EC 5.3.1.6). Catalysed by ribose 5-phosphate isomerase B: FMG_0342.

Reaction sequence 2 (genes listed for only part of it):
Step 1: beta-D-Glucose 6-phosphate => D-Glucono-1,5-lactone 6-phosphate. Reaction R02736 or R10907. No gene is listed for this step.
Step 2: D-Glucono-1,5-lactone 6-phosphate => 6-Phospho-D-gluconate. Reaction R02035. No gene is listed for this step.
Step 3: 6-Phospho-D-gluconate => D-Ribulose 5-phosphate. Reaction R01528 or R10221. No gene is listed for this step.
Step 4: D-Ribulose 5-phosphate <=> D-Xylulose 5-phosphate. Reaction R01529 (FMG_0669), as in step 4 of reaction sequence 1.
Step 5: From the product of step 3: D-Ribulose 5-phosphate <=> D-Ribose 5-phosphate. Reaction R01056 (FMG_0342), as in step 5 of reaction sequence 1.
Step 6: D-Ribose 5-phosphate + D-Xylulose 5-phosphate <=> Sedoheptulose 7-phosphate + D-Glyceraldehyde 3-phosphate. Reaction R01641 (FMG_0796), as in step 3 of reaction sequence 1.
Step 7: Sedoheptulose 7-phosphate + D-Glyceraldehyde 3-phosphate <=> D-Erythrose 4-phosphate + D-Fructose 6-phosphate. Reaction R08575 (FMG_1537), as in step 2 of reaction sequence 1.
Step 8: D-Erythrose 4-phosphate + D-Xylulose 5-phosphate <=> D-Fructose 6-phosphate + D-Glyceraldehyde 3-phosphate. Reaction R01067 (FMG_0796), as in step 1 of reaction sequence 1.
Step 9: D-Fructose 6-phosphate <=> alpha-D-Glucose 6-phosphate. alpha-D-Glucose 6-phosphate <=> D-Fructose 6-phosphate (R13199, EC 5.3.1.9). Catalysed by glucose-6-phosphate isomerase: FMG_0282.
Step 10: alpha-D-Glucose 6-phosphate <=> beta-D-Glucose 6-phosphate (R02739, EC 5.3.1.9). Catalysed by glucose-6-phosphate isomerase: FMG_0282.

Reaction sequence 3 (genes listed for only part of it):
Step 1: D-Ribulose 5-phosphate + Formaldehyde <=> D-arabino-Hex-3-ulose 6-phosphate. Reaction R05338. No gene is listed for this step.
Step 2: D-arabino-Hex-3-ulose 6-phosphate <=> D-Fructose 6-phosphate. Reaction R05339. No gene is listed for this step.
Step 3: D-Fructose 6-phosphate => D-Fructose 1,6-bisphosphate. ATP + D-Fructose 6-phosphate <=> ADP + D-Fructose 1,6-bisphosphate (R00756, EC 2.7.1.11). Catalysed by 6-phosphofructokinase 1: FMG_1002; ATP-dependent phosphofructokinase / diphosphate-dependent phosphofructokinase: FMG_0486.
Step 4: D-Fructose 1,6-bisphosphate <=> D-Glyceraldehyde 3-phosphate. D-Fructose 1,6-bisphosphate <=> Glycerone phosphate + D-Glyceraldehyde 3-phosphate (R01068, EC 4.1.2.13). Catalysed by fructose-bisphosphate aldolase, class II: FMG_1283.

Further reactions:
* D-Ribose 5-phosphate <=> 5-Phospho-alpha-D-ribose 1-diphosphate. ATP + D-Ribose 5-phosphate <=> AMP + 5-Phospho-alpha-D-ribose 1-diphosphate (R01049, EC 2.7.6.1). Catalysed by ribose-phosphate pyrophosphokinase: FMG_1149.
* D-Fructose 6-phosphate <=> D-Fructose 1,6-bisphosphate. Diphosphate + D-Fructose 6-phosphate <=> Orthophosphate + D-Fructose 1,6-bisphosphate (R00764, EC 2.7.1.90). Catalysed by ATP-dependent phosphofructokinase / diphosphate-dependent phosphofructokinase: FMG_0486.
* D-Fructose 1,6-bisphosphate => D-Fructose 6-phosphate. D-Fructose 1,6-bisphosphate + H2O <=> D-Fructose 6-phosphate + Orthophosphate (R00762, EC 3.1.3.11). Catalysed by fructose-1,6-bisphosphatase III: FMG_0509.
* alpha-D-Glucose 6-phosphate <=> beta-D-Fructose 6-phosphate (R02740, EC 5.3.1.9). Catalysed by glucose-6-phosphate isomerase: FMG_0282.
* D-Ribose <=> D-Ribose 5-phosphate. ATP + D-Ribose <=> ADP + D-Ribose 5-phosphate (R01051, EC 2.7.1.15). Catalysed by ribokinase: FMG_1548.
* alpha-D-Ribose 1-phosphate <=> D-Ribose 5-phosphate (R01057, EC 5.4.2.2). Catalysed by phosphoglucomutase: FMG_1032.
* 2-Deoxy-D-ribose 5-phosphate <=> D-Glyceraldehyde 3-phosphate. 2-Deoxy-D-ribose 5-phosphate <=> D-Glyceraldehyde 3-phosphate + Acetaldehyde (R01066, EC 4.1.2.4). Catalysed by deoxyribose-phosphate aldolase: FMG_0405.
* Deoxyribose <=> 2-Deoxy-D-ribose 5-phosphate. 2-Deoxy-D-ribose 5-phosphate + ADP <=> Deoxyribose + ATP (R02750, EC 2.7.1.15). Catalysed by ribokinase: FMG_1548.

Name of this pathway: Pentose phosphate pathway - Finegoldia magna
KEGG pathway fma00030
Class: Metabolism > Carbohydrate metabolism

The pentose phosphate pathway is a process of glucose turnover that produces NADPH as reducing equivalents and pentoses as essential parts of nucleotides. There are two different phases in the pathway. One is irreversible oxidative phase in which glucose-6P is converted to ribulose-5P by oxidative decarboxylation, and NADPH is generated. The other is reversible non-oxidative phase in which phosphorylated sugars are interconverted to generate xylulose-5P, ribulose-5P, and ribose-5P. Phosphoribosyl pyrophosphate (PRPP) formed from ribose-5P is an activated compound used in the biosynthesis of histidine and purine/pyrimidine nucleotides. This pathway map also shows the Entner-Doudoroff pathway where 6-P-gluconate is dehydrated and then cleaved into pyruvate and glyceraldehyde-3P.

Modules complete in this genome:
* PRPP biosynthesis, ribose-5P => PRPP (M00005)
* Pentose phosphate pathway, non-oxidative phase, fructose-6P => ribose-5P (M00007)
